One subsystem of EMBL GEMs Marinobacter antarcticus CGMCC 1 10835, a genome-scale metabolic model of Marinobacter antarcticus CGMCC 1 10835: 3 reactions and 2 genes.
The model file names no subsystems; reactions are grouped by the subsystem or pathway that their identifiers have in BiGG, VMH, KEGG or MetaCyc, so a group may be only a fragment of its pathway.

- ATP + (R)-Glycerate -> 3-Phospho-D-glycerate + ADP + H+ in the cytosol. Glycerate kinase (EC 2.7.1.31), encoded by WP_072799414.1.
- Glyoxylate + H+ + NADH -> Glycolate + NAD+ in the cytosol. Glycolate dehydrogenase (NAD) (EC 1.1.1.79), encoded by WP_072796360.1.
- Glyoxylate + H+ + NADPH -> Glycolate + NADP+ in the cytosol. Glycolate dehydrogenase (NADP) (EC 1.1.1.79), encoded by WP_072796360.1.

Subsystem: Glyoxylate Metabolism